Xanthomonas oryzae pv. oryzicola WHRI 5234
==========================================

Carbohydrate-active enzymes of this genome, by CAZy family (locus or protein name [GenBank protein]).
Taxonomy ID: 129394
Lineage: cellular organisms; Bacteria; Pseudomonadati; Pseudomonadota; Gammaproteobacteria; Lysobacterales; Lysobacteraceae; Xanthomonas; Xanthomonas oryzae
Glycoside Hydrolases (GH) in 69 proteins; GlycosylTransferases (GT) in 39 proteins; Polysaccharide Lyases (PL) in 2 proteins; Carbohydrate Esterases (CE) in 5 proteins; Carbohydrate-Binding Modules (CBM) in 10 proteins

GH2
  ABQV80_003370 (GalA) [XFD18014.1]
  ABQV80_015620 [XFD16470.1]
GH3
  ABQV80_015625 [XFD16471.1]
  ABQV80_015215 (NagZ) [XFD16411.1]
  ABQV80_014560 [XFD19433.1]
  ABQV80_010170 [XFD19089.1]
  ABQV80_002510 [XFD17896.1]
  ABQV80_021600 [XFD17385.1]
GH5
  ABQV80_000230 [XFD17562.1]
  ABQV80_000235 [XFD19542.1]
  ABQV80_000245 [XFD17563.1]
  ABQV80_010195 [XFD19092.1]
GH5+CBM63
  ABQV80_002895 [XFD19307.1]
GH10
  ABQV80_022100 [XFD17460.1]
GH13
  ABQV80_001125 [XFD17681.1]
  ABQV80_021365 (TreY) [XFD17348.1]
  ABQV80_001130 (TreS) [XFD17682.1]
  ABQV80_018195 [XFD16870.1]
GH15
  ABQV80_016935 [XFD16690.1]
  ABQV80_002035 [XFD17825.1]
GH18
  ABQV80_015605 [XFD16468.1]
GH19
  ABQV80_016175 [XFD16567.1]
  ABQV80_013720 [XFD16177.1]
  ABQV80_006325 [XFD18487.1]
GH20
  ABQV80_015615 [XFD16469.1]
GH23
  ABQV80_005185 [XFD18298.1]
  ABQV80_009500 [XFD18973.1]
  ABQV80_018520 [XFD16925.1]
  ABQV80_014245 [XFD16267.1]
GH28
  ABQV80_009950 [XFD19052.1]
GH29
  ABQV80_015600 [XFD16467.1]
  ABQV80_015355 [XFD16432.1]
GH33
  ABQV80_015700 [XFD16485.1]
GH35
  ABQV80_015680 [XFD16481.1]
GH37
  ABQV80_002960 (TreA) [XFD17951.1]
GH43
  ABQV80_022075 [XFD17456.1]
  ABQV80_009005 [XFD18893.1]
GH43+CBM91
  ABQV80_021605 [XFD17386.1]
GH51
  ABQV80_016650 [XFD16644.1]
GH67
  ABQV80_021620 [XFD17389.1]
GH73
  ABQV80_011110 [XFD19240.1]
GH77
  ABQV80_021370 (MalQ) [XFD19522.1]
GH84
  ABQV80_020650 [XFD17251.1]
GH89
  ABQV80_003375 [XFD18015.1]
GH92
  ABQV80_015670 [XFD16480.1]
GH94
  ABQV80_001635 [XFD19289.1]
GH95
  ABQV80_010085 [XFD19074.1]
GH103
  ABQV80_019810 [XFD17125.1]
  ABQV80_001005 [XFD17666.1]
  ABQV80_003220 (MltB) [XFD17992.1]
GH104
  ABQV80_005275 [XFD18315.1]
  ABQV80_012980 [XFD16055.1]
GH113
  ABQV80_018325 [XFD19487.1]
GH115
  ABQV80_001640 [XFD17769.1]
GH121
  ABQV80_009000 [XFD18892.1]
GH125
  ABQV80_015665 [XFD16479.1]
GH144
  ABQV80_012705 [XFD16008.1]
GH146
  ABQV80_009025 [XFD18895.1]
GH158
  ABQV80_003865 [XFD19321.1]
GH186
  ABQV80_022430 [XFD17509.1]
GHnc
  ABQV80_021440 [XFD17360.1]
  ABQV80_022760 [XFD19580.1]
  ABQV80_009620 [XFD18993.1]
GT2
  ABQV80_003030 (MdoH) [XFD17958.1]
  ABQV80_003415 (PgaC) [XFD18022.1]
  ABQV80_013270 [XFD16106.1]
  ABQV80_020510 [XFD17234.1]
  ABQV80_020045 [XFD17155.1]
  ABQV80_019305 [XFD17060.1]
  ABQV80_018350 [XFD16893.1]
  ABQV80_002005 [XFD17820.1]
  ABQV80_015465 [XFD16445.1]
  ABQV80_018340 [XFD16891.1]
GT2+GT2
  ABQV80_011000 [XFD19396.1]
GT2+GTnc
  ABQV80_015870 [XFD16515.1]
GT4
  ABQV80_013240 [XFD16100.1]
  ABQV80_013235 [XFD16099.1]
  ABQV80_018065 [XFD16851.1]
  ABQV80_008800 (GumH) [XFD18860.1]
  ABQV80_005055 [XFD18285.1]
GT5
  ABQV80_021385 (GlgA) [XFD17351.1]
GT9
  ABQV80_005450 [XFD18348.1]
GT19
  ABQV80_014775 (LpxB) [XFD16348.1]
GT20
  ABQV80_016940 (OtsA) [XFD16691.1]
GT25
  ABQV80_001430 [XFD17733.1]
GT26
  ABQV80_008825 [XFD18865.1]
GT28
  ABQV80_003785 (MurG) [XFD18077.1]
GT30
  ABQV80_018050 (WaaA) [XFD16848.1]
GT32
  ABQV80_009100 [XFD18908.1]
GT41
  ABQV80_004515 [XFD18194.1]
GT51
  ABQV80_015470 (MtgA) [XFD16446.1]
  ABQV80_015865 (MrcB) [XFD16514.1]
  ABQV80_017625 [XFD16784.1]
GT70
  ABQV80_008815 [XFD18863.1]
GT94
  ABQV80_008805 [XFD18861.1]
GT119
  ABQV80_003205 (RodA) [XFD17990.1]
  ABQV80_003780 (FtsW) [XFD18076.1]
GT121
  ABQV80_018060 [XFD16850.1]
  ABQV80_020050 [XFD17156.1]
GTnc
  ABQV80_003540 [XFD18036.1]
  ABQV80_018385 [XFD16899.1]
PL1
  ABQV80_018525 [XFD16926.1]
PL4
  ABQV80_018275 [XFD16883.1]
CE4
  ABQV80_022320 (PuuE) [XFD17492.1]
CE4+GH153
  ABQV80_003420 (PgaB) [XFD18023.1]
CE9
  ABQV80_003405 (NagA) [XFD18020.1]
CE11
  ABQV80_003820 (LpxC) [XFD18084.1]
CE20
  ABQV80_021615 [XFD17388.1]
CBM32
  ABQV80_012685 [XFD16004.1]
CBM48+GH13
  ABQV80_021355 (GlgX) [XFD17346.1]
  ABQV80_001135 (GlgB) [XFD17683.1]
  ABQV80_017120 (GlgX) [XFD16721.1]
  ABQV80_021380 [XFD17350.1]
  ABQV80_021375 (TreZ) [XFD17349.1]
CBM50
  ABQV80_013080 [XFD16071.1]
  ABQV80_020075 [XFD17161.1]